Organism: Fusobacterium varium ATCC 27725
Category: Metabolite Pathway / Metabolic
Propagated by homology from SMP0002105

Summary:
Ethylene glycol, or 1,2-ethanediol, is used to produce substances such as plastics, solvents, surfactants, explosives and cosmetics. Many of these are discarded into waste treatment and landfills. Both aerobic and anaerobic microorganisms can degrade ethylene glycol. While ethylene glycol cannot be used as a carbon source by wild-type E.coli, it can be utilized by isolated mutant strains. These strains contain two regulatory mutations: a mutation that increases propanediol oxidoreductase levels which functions to metabolize propanediol, and increased activity of Glycolaldehyde dehydrogenase to produce glycolate from glycolaldehyde.

Proteins:
Acetaldehyde dehydrogenase

Genes in the diagram:
dhaT, FVAG_02296

Compounds and other labels in the diagram:
Ethylene glycol; Glycolaldehyde; Glycolic acid; Hydrogen Ion; NAD; NADH; Water

Pathway: Ethylene Glycol Degradation (SMP0349832, PW355615)